Amino acids and related molecules in Herminiimonas arsenicoxydans
Subsystem of EMBL GEMs Herminiimonas arsenicoxydans, a genome-scale metabolic model of Herminiimonas arsenicoxydans. It holds 6 reactions and 3 genes.
The model file names no subsystems; reactions are grouped by the subsystem or pathway that their identifiers have in BiGG, VMH, KEGG or MetaCyc, so a group may be only a fragment of its pathway.

1. Acetylornithine deacetylase (ACODA_1), EC 3.5.1.14, 3.5.1.16
   N2-Acetyl-L-ornithine + H2O -> Acetate + L Ornithine  (cytosol)

2. Ornithine transaminase (ORNTA_1), EC 2.6.1.13
   2-Oxoglutarate + L Ornithine -> L-Glutamate + L-Glutamate 5-semialdehyde  (cytosol)
   Genes: WP_041321936.1

3. Histidinol phosphate transaminase (HSTPTr), EC 2.6.1.9
   L-Glutamate + 3-(Imidazol-4-yl)-2-oxopropyl phosphate -> 2-Oxoglutarate + H+ + L-Histidinol phosphate  (cytosol)
   Genes: WP_011871959.1

4. 5 deoxyribos 5 ylhomocysteinase (RHCYS), EC 4.4.1.21
   H2O + S-Ribosyl-L-homocysteine -> L-Homocysteine + D-Ribose  (cytosol)

5. L methionine R oxide reductase  trdrd (METSR_R1)
   Reduced thioredoxin + L methionine R oxide -> H2O + L-Methionine + Oxidized thioredoxin  (cytosol)
   Genes: WP_011871220.1

6. L methionine R oxide  H2O2 (METSR_R2)
   Hydrogen peroxide + L-Methionine -> H2O + L methionine R oxide  (cytosol)
   Genes: WP_011871220.1

Genes: WP_011871959.1, WP_011871220.1, WP_041321936.1